# Protein biosynthesis > aminoacyl-tRNA synthetase activities > histidine-tRNA ligase

Organism: Physcomitrium patens
Source: MapMan bin assignment (MapMan store resource 542)

Genes assigned to this bin (2):
- pp3c1_6360v3.1
- pp3c7_24050v3.1

Identifier: 17.2.10
Parent bin: Protein biosynthesis > aminoacyl-tRNA synthetase activities
